One subsystem of Gut microbiome atlas model msp_1401c, a genome-scale metabolic model of unclassified Olsenella (metagenomic species pangenome msp_1401c): 5 reactions.
The model file names no subsystems; reactions are grouped by the subsystem or pathway that their identifiers have in BiGG, VMH, KEGG or MetaCyc, so a group may be only a fragment of its pathway.

1. 5-Aminolevulinate hydro-lyase(adding 5-aminolevulinate and, EC 4.2.1.24
   2 5-Aminolevulinate → 2 H2O + H+ + Porphobilinogen  (cytosol)

2. Porphobilinogen ammonia-lyase (polymerizing), EC 2.5.1.61, 4.3.1.8
   H2O + 4 Porphobilinogen → 4 NH3 + Hydroxymethylbilane  (cytosol)

3. Hydroxymethylbilane hydro-lyase(cyclizing), EC 4.2.1.75
   Hydroxymethylbilane ⇌ H2O + UroporphyrinogenIII  (cytosol)

4. Protoporphyrin ferro-lyase, EC 4.99.1.1
   Protoporphyrin + Fe2+ → Heme + 2 H+  (cytosol)

5. L-Glutamate:tRNA(Glu) ligase (AMP-forming), EC 6.1.1.17, 6.1.1.24
   ATP + L-Glutamate + H+ + tRNA-Glu → PPi + AMP + L-Glutamyl-tRNA-Glu  (cytosol)

Subsystem: Porphyrin and chlorophyll metabolism